Organism: Brevundimonas subvibrioides ATCC 15264. Proteins placed by automatic annotation (unreviewed entries).

Sub-pathway: glutaryl-CoA from L-lysine
Step 6 of 6: dihydrolipoyllysine-residue succinyltransferase (EC 2.3.1.61). Genes: Bresu_0467 (D9QKF6)
  N(6)-[(R)-dihydrolipoyl]-L-lysyl-[protein] + succinyl-CoA = N(6)-[(R)-S(8)-succinyldihydrolipoyl]-L-lysyl-[protein] + CoA [RHEA:15213]

Pathway: L-lysine degradation via saccharopine pathway (amino-acid degradation) in Brevundimonas subvibrioides ATCC 15264.
